5-phospho-alpha-D-ribose 1-diphosphate biosynthesis in Alkalibacillus haloalkaliphilus

Class: Metabolic intermediate biosynthesis. Proteins placed by automatic annotation (unreviewed entries).

Sub-pathway: 5-phospho-alpha-D-ribose 1-diphosphate from D-ribose 5-phosphate (route I)
Step 1 of 1: ribose-phosphate diphosphokinase (EC 2.7.6.1). Genes: prs (AHA02nite_05090, A0A511W3X4)
  D-ribose 5-phosphate + ATP = 5-phospho-alpha-D-ribose 1-diphosphate + AMP + H(+) [RHEA:15609]

Not placed at a step:
Member: phosphopentomutase (EC 5.4.2.7). Genes: deoB (AHA02nite_09890, A0A511W5A4)
  alpha-D-ribose 1-phosphate = D-ribose 5-phosphate [RHEA:18793]
  2-deoxy-alpha-D-ribose 1-phosphate = 2-deoxy-D-ribose 5-phosphate [RHEA:27658]
